Oxidative phosphorylation in Methylobacterium terricola

Class: Energy metabolism. Proteins placed by automatic annotation (unreviewed entries).

Member: cytochrome-c oxidase (EC 7.1.1.9). Genes: ccoN (FF100_30345, A0A5C4L9U4), ctaD (FF100_30585, A0A5C4LAQ1), ctaD (FF100_23705, A0A5C4LD78), ctaD (FF100_13655, A0A5C4LH66)
  4 Fe(II)-[cytochrome c] + O2 + 8 H(+)(in) = 4 Fe(III)-[cytochrome c] + 2 H2O + 4 H(+)(out) [RHEA:11436]
Other members. Genes: ccoP (FF100_30360, A0A5C4L7P4)
